Organism: Manihot esculenta
Source: MapMan bin assignment (MapMan store resource 540)

Catalytic component POL2/POLE1 (1):
LOC110612855

Non-catalytic component Dpb2 (1):
LOC110612169

Non-catalytic component Dpb4 (1):
- LOC110627082 (DNA polymerase epsilon subunit 3)

MapMan bin: Cell division > DNA replication > elongation > DNA polymerase epsilon complex
Identifier: 13.1.3.3
Parent bin: Cell division > DNA replication > elongation
Child terms with annotated genes: Cell division > DNA replication > elongation > DNA polymerase epsilon complex > catalytic component POL2/POLE1 (1); Cell division > DNA replication > elongation > DNA polymerase epsilon complex > non-catalytic component Dpb2 (1); Cell division > DNA replication > elongation > DNA polymerase epsilon complex > non-catalytic component Dpb4 (1)
